L-histidine degradation into L-glutamate in Legionella tucsonensis

Class: Amino-acid degradation. Proteins placed by automatic annotation (unreviewed entries).

Sub-pathway: N-formimidoyl-L-glutamate from L-histidine
Step 1 of 3: histidine ammonia-lyase (EC 4.3.1.3). Genes: hutH (Ltuc_0967, A0A0W0ZWC2)
  L-histidine = trans-urocanate + NH4(+) [RHEA:21232]
Step 2 of 3: urocanate hydratase (EC 4.2.1.49). Genes: hutU (Ltuc_0966, A0A0W0ZVD2)
  4-imidazolone-5-propanoate = trans-urocanate + H2O [RHEA:13101]
Step 3 of 3: imidazolonepropionase (EC 3.5.2.7). Genes: hutI (Ltuc_0582, A0A0W0ZUA4)
  4-imidazolone-5-propanoate + H2O = N-formimidoyl-L-glutamate [RHEA:23660]

Sub-pathway: L-glutamate from N-formimidoyl-L-glutamate (hydrolase route)
Step 1 of 1: formimidoylglutamase (EC 3.5.3.8). Genes: hutG (Ltuc_0578, A0A0W0ZU62)
  N-formimidoyl-L-glutamate + H2O = formamide + L-glutamate [RHEA:22492]
